Lipoprotein biosynthesis (diacylglyceryl transfer) in Acetobacter vaccinii

Class: Protein modification. Proteins placed by automatic annotation (unreviewed entries).

Member: phosphatidylglycerol--prolipoprotein diacylglyceryl transferase (EC 2.5.1.145). Genes: lgt (FLP30_06520, A0A5C1YM71)
  L-cysteinyl-[prolipoprotein] + a 1,2-diacyl-sn-glycero-3-phospho-(1'-sn-glycerol) = an S-1,2-diacyl-sn-glyceryl-L-cysteinyl-[prolipoprotein] + sn-glycerol 1-phosphate + H(+) [RHEA:56712]
